16bestgem Undaria pinnatifida: L-ascorbate biosynthesis IV (animals, D-glucuronate pathway)
Organism: Undaria pinnatifida
3 reactions and 9 genes.

1. RXN-14693
   D-glucopyranuronate ⇌ aldehydo-D-glucuronate  (cytosol)

2. L-Gulonate:NADP+ 6-oxidoreductase
   aldehydo-D-glucuronate + NADPH + H+ → L-gulonate + NADP+  (cytosol)
   Genes: UNPIN0061CG0330

3. L-Gulono-1,4-lactone lactonohydrolase
   H2O + L-gulono-1,4-lactone ⇌ H+ + L-gulonate  (cytosol)
   Genes: (UNPIN0319CG0140) or (UNPIN0275CG0090) or (UNPIN0286CG0110) or (UNPIN0157CG0120) or (UNPIN1477CG0040 and UNPIN1181CG0010 and UNPIN1863CG0030 and UNPIN2748CG0020)